UMP biosynthesis via de novo pathway in Bacillus cytotoxicus NVH 391-98

Class: Pyrimidine metabolism. Proteins placed by automatic annotation (unreviewed entries).

Sub-pathway: (S)-dihydroorotate from bicarbonate
Step 1 of 3: carbamoyl-phosphate synthase (glutamine-hydrolyzing) (EC 6.3.5.5); glutaminase (EC 3.5.1.2). Genes: carA (Bcer98_2536, A7GRL2)
  hydrogencarbonate + L-glutamine + 2 ATP + H2O = carbamoyl phosphate + L-glutamate + 2 ADP + phosphate + 2 H(+) [RHEA:18633]
  L-glutamine + H2O = L-glutamate + NH4(+) [RHEA:15889]
